EMBL GEMs Microbulbifer yueqingensis CGMCC 1 10658: Folate biosynthesis
Organism: Microbulbifer yueqingensis CGMCC 1 10658
3 reactions and 3 genes.
The model file names no subsystems; reactions are grouped by the subsystem or pathway that their identifiers have in BiGG, VMH, KEGG or MetaCyc, so a group may be only a fragment of its pathway.

1. Dihydroneopterin aldolase
   Dihydroneopterin -> Glycolaldehyde + 2 Amino 4 hydroxy 6 hydroxymethyl 7 8 dihydropteridine  (cytosol)
   Genes: WP_091514612.1

2. Dihydropteroate synthase
   4-Aminobenzoate + 2 Amino 4 hydroxy 6 hydroxymethyl 7 8 dihydropteridine -> Dihydropteroate + H2O  (cytosol)
   Genes: WP_091511018.1

3. PABB, EC 2.6.1.85
   Chorismate + Ammonium -> 4-amino-4-deoxychorismate + H2O  (cytosol)
   Genes: WP_091511858.1